One subsystem of AGORA2 Rhizobium leguminosarum bv phaseoli CCGM1, a genome-scale metabolic model of Rhizobium leguminosarum bv phaseoli CCGM1, version 2.01: 10 reactions and 12 genes.

1. Acetyl Coenzyme A C-Acetyltransferase, EC 2.3.1.9
   2 Acetyl-CoA <=> Acetoacetyl-CoA + CoA  (cytosol)
   Genes: (RLPCCGM1_RS19480 or RLPCCGM1_RS32265 or RLPCCGM1_RS31545) or (RLPCCGM1_RS32265 or RLPCCGM1_RS31545 or RLPCCGM1_RS19480 or RLPCCGM1_RS15935 or RLPCCGM1_RS24375)

2. anthranilate synthase, EC 4.1.3.27
   chorismate + L-glutamine => anthranilate + L-glutamate + H+ + Pyruvate  (cytosol)
   Genes: RLPCCGM1_RS11070 and RLPCCGM1_RS11070

3. anthranilate phosphoribosyltransferase, EC 2.4.2.18
   anthranilate + 5-Phospho-alpha-D-ribose 1-diphosphate => Diphosphate + N-(5-Phospho-D-ribosyl)anthranilate  (cytosol)
   Genes: RLPCCGM1_RS05635

4. phosphoribosylanthranilate isomerase, EC 5.3.1.24
   N-(5-Phospho-D-ribosyl)anthranilate <=> 1-(2-Carboxyphenylamino)-1-deoxy-D-ribulose 5-phosphate  (cytosol)
   Genes: RLPCCGM1_RS16620

5. indole-3-glycerol-phosphate synthase, EC 4.1.1.48
   1-(2-Carboxyphenylamino)-1-deoxy-D-ribulose 5-phosphate + H+ => C-(3-Indolyl)-glycerol 3-phosphate + CO2 + H2O  (cytosol)
   Genes: RLPCCGM1_RS05640

6. tryptophan synthase (indoleglycerol phosphate), EC 4.2.1.20
   C-(3-Indolyl)-glycerol 3-phosphate + L-serine => Glyceraldehyde 3-phosphate + H2O + L-tryptophan  (cytosol)
   Genes: RLPCCGM1_RS16630 and RLPCCGM1_RS16625

7. (1S,2R)-1-C-(indol-3-yl)glycerol 3-phosphate, EC 4.2.1.20
   C-(3-Indolyl)-glycerol 3-phosphate <=> Glyceraldehyde 3-phosphate + Indole  (cytosol)
   Genes: RLPCCGM1_RS16625 and RLPCCGM1_RS16630

8. tryptophan synthase (indole), EC 4.2.1.122, 4.2.1.20
   Indole + L-serine => H2O + L-tryptophan  (cytosol)
   Genes: RLPCCGM1_RS16625 and RLPCCGM1_RS16630

9. L-Tryptophan Decarboxy-Lyase, EC 4.1.1.28
   H+ + L-tryptophan => CO2 + Tryptamine  (cytosol)
   Genes: RLPCCGM1_RS08475

10. anthranilate synthase 2, EC 4.1.3.27
   chorismate + Ammonium => anthranilate + H2O + H+ + Pyruvate  (cytosol)
   Genes: RLPCCGM1_RS11070 and RLPCCGM1_RS11070

Genes: RLPCCGM1_RS19480, RLPCCGM1_RS32265, RLPCCGM1_RS31545, RLPCCGM1_RS15935, RLPCCGM1_RS24375, RLPCCGM1_RS05635, RLPCCGM1_RS11070, RLPCCGM1_RS05640, RLPCCGM1_RS08475, RLPCCGM1_RS16620, RLPCCGM1_RS16630, RLPCCGM1_RS16625

Subsystem: Tryptophan metabolism